Organism: Sphingomonas montanisoli. Proteins placed by automatic annotation (unreviewed entries).

Sub-pathway: glycolate from 2-phosphoglycolate
Step 1 of 1: phosphoglycolate phosphatase (EC 3.1.3.18). Genes: FYJ91_00995 (A0A5D9CBL0)
  2-phosphoglycolate + H2O = glycolate + phosphate [RHEA:14369]

Pathway: glycolate biosynthesis (organic acid metabolism) in Sphingomonas montanisoli.
